Organism: Viridibacillus arvi. Proteins placed by automatic annotation (unreviewed entries).

Sub-pathway: L-histidine from 5-phospho-alpha-D-ribose 1-diphosphate
Step 1 of 9: ATP phosphoribosyltransferase (EC 2.4.2.17). Genes: hisG (AMD00_19600, A0A0M0L9S6)
  1-(5-phospho-beta-D-ribosyl)-ATP + diphosphate = 5-phospho-alpha-D-ribose 1-diphosphate + ATP [RHEA:18473]
Step 3 of 9: phosphoribosyl-AMP cyclohydrolase (EC 3.5.4.19); phosphoribosyl-ATP diphosphatase (EC 3.6.1.31). Genes: hisI (AMD00_19570, A0A0M0L9S3)
  1-(5-phospho-beta-D-ribosyl)-5'-AMP + H2O = 1-(5-phospho-beta-D-ribosyl)-5-[(5-phospho-beta-D-ribosylamino)methylideneamino]imidazole-4-carboxamide [RHEA:20049]
  1-(5-phospho-beta-D-ribosyl)-ATP + H2O = 1-(5-phospho-beta-D-ribosyl)-5'-AMP + diphosphate + H(+) [RHEA:22828]
Step 4 of 9: 1-(5-phosphoribosyl)-5-[(5-phosphoribosylamino)methylideneamino]imidazole-4-carboxamide isomerase (EC 5.3.1.16). Genes: hisA (AMD00_19580, A0A0M0LAD7)
  1-(5-phospho-beta-D-ribosyl)-5-[(5-phospho-beta-D-ribosylamino)methylideneamino]imidazole-4-carboxamide = 5-[(5-phospho-1-deoxy-D-ribulos-1-ylimino)methylamino]-1-(5-phospho-beta-D-ribosyl)imidazole-4-carboxamide [RHEA:15469]
Step 5 of 9: imidazole glycerol-phosphate synthase (EC 4.3.2.10). Genes: hisF (AMD00_19575, A0A0M0L9S1)
  5-[(5-phospho-1-deoxy-D-ribulos-1-ylimino)methylamino]-1-(5-phospho-beta-D-ribosyl)imidazole-4-carboxamide + L-glutamine = D-erythro-1-(imidazol-4-yl)glycerol 3-phosphate + 5-amino-1-(5-phospho-beta-D-ribosyl)imidazole-4-carboxamide + L-glutamate + H(+) [RHEA:24793]
Step 5 of 9: imidazole glycerol-phosphate synthase (EC 4.3.2.10); glutaminase (EC 3.5.1.2). Genes: hisH (AMD00_19585, A0A0M0LB01)
  5-[(5-phospho-1-deoxy-D-ribulos-1-ylimino)methylamino]-1-(5-phospho-beta-D-ribosyl)imidazole-4-carboxamide + L-glutamine = D-erythro-1-(imidazol-4-yl)glycerol 3-phosphate + 5-amino-1-(5-phospho-beta-D-ribosyl)imidazole-4-carboxamide + L-glutamate + H(+) [RHEA:24793]
  L-glutamine + H2O = L-glutamate + NH4(+) [RHEA:15889]
Step 6 of 9: imidazoleglycerol-phosphate dehydratase (EC 4.2.1.19). Genes: hisB (AMD00_19590, A0A0M0L9W5)
  D-erythro-1-(imidazol-4-yl)glycerol 3-phosphate = 3-(imidazol-4-yl)-2-oxopropyl phosphate + H2O [RHEA:11040]
Step 7 of 9: histidinol-phosphate transaminase (EC 2.6.1.9). Genes: hisC (AMD00_11680, A0A0M0LDM7)
  L-histidinol phosphate + 2-oxoglutarate = 3-(imidazol-4-yl)-2-oxopropyl phosphate + L-glutamate [RHEA:23744]
Step 8 of 9: histidinol-phosphatase (EC 3.1.3.15). Genes: AMD00_05285 (A0A0M0LLC9), AMD00_08785 (A0A0M0LNA9)
  L-histidinol phosphate + H2O = L-histidinol + phosphate [RHEA:14465]
Step 9 of 9: histidinol dehydrogenase (EC 1.1.1.23). Genes: hisD (AMD00_19595, A0A0M0L9S8)
  L-histidinol + 2 NAD(+) + H2O = L-histidine + 2 NADH + 3 H(+) [RHEA:20641]

Not placed at a step:
Other members. Genes: hisZ (AMD00_19605, A0A0M0LAE3)

Pathway: L-histidine biosynthesis (amino-acid biosynthesis) in Viridibacillus arvi.
